A KEGG organism pathway
Organism: Halomonas piscis (Prokaryotes > Bacteria > other Gammaproteobacteria > Halomonas)
Genes are placed on KEGG's reference pathway by orthology. The organism may not use every step.

## Reactions
D-Glucose 1-phosphate => dTDP-glucose. dTTP + D-Glucose 1-phosphate <=> Diphosphate + dTDP-glucose (R02328, EC 2.7.7.24). Catalysed by glucose-1-phosphate thymidylyltransferase: rfbA (P1P91_06050).
dTDP-glucose => dTDP-4-oxo-6-deoxy-D-glucose. dTDP-glucose <=> dTDP-4-oxo-6-deoxy-D-glucose + H2O (R06513, EC 4.2.1.46). Catalysed by dTDP-glucose 4,6-dehydratase: rfbB (P1P91_06040).

The pathway described above: Acarbose and validamycin biosynthesis - Halomonas piscis
KEGG pathway hpis00525
Class: Metabolism > Biosynthesis of other secondary metabolites
